Organism: Gossypium hirsutum
Source: MapMan bin assignment (PLAZA 5.0)

Genes assigned to this bin (2):
- Gohir.D08G054000
- Gohir.A08G044300

MapMan bin: Protein biosynthesis > ribosome biogenesis > small ribosomal subunit (SSU) > SSU processome > pre-40S ribosomal subunit nuclear assembly > UtpA module > assembly factor (SWA1)
Identifier: 17.1.3.2.1.2.3
Parent bin: Protein biosynthesis > ribosome biogenesis > small ribosomal subunit (SSU) > SSU processome > pre-40S ribosomal subunit nuclear assembly > UtpA module
